(S)-allantoin degradation in Nicotiana tabacum

Class: Nitrogen metabolism. Proteins placed by automatic annotation (unreviewed entries).

Sub-pathway: allantoate from (S)-allantoin
Step 1 of 1: allantoinase (EC 3.5.2.5). Genes: LOC107776681 (A0A1S3YJ55), LOC107782531 (A0A1S3Z388)
  (S)-allantoin + H2O = allantoate + H(+) [RHEA:17029]
